# Valine, leucine and isoleucine degradation - Staphylococcus simiae
KEGG pathway ssim00280
Organism: Staphylococcus simiae (Prokaryotes > Bacteria > Bacilli > Staphylococcus)
Genes are placed on KEGG's reference pathway by orthology. The organism may not use every step.
Class: Metabolism > Amino acid metabolism

[Reactions]
* L-Leucine <=> 4-Methyl-2-oxopentanoate. L-Leucine + 2-Oxoglutarate <=> 4-Methyl-2-oxopentanoate + L-Glutamate (R01090, EC 2.6.1.42). Catalysed by branched-chain amino acid aminotransferase: ilvE (SAMEA4384339_0506).
* 4-Methyl-2-oxopentanoate + Thiamin diphosphate => 3-Methyl-1-hydroxybutyl-ThPP. 4-Methyl-2-oxopentanoate + Thiamin diphosphate <=> 3-Methyl-1-hydroxybutyl-ThPP + CO2 (R07601, EC 1.2.4.4). Catalysed by 2-oxoisovalerate dehydrogenase E1 component subunit alpha: bfmBAA (SAMEA4384339_1409); 2-oxoisovalerate dehydrogenase E1 component subunit beta: bfmBAB (SAMEA4384339_1408).
* 3-Methyl-1-hydroxybutyl-ThPP + Enzyme N6-(lipoyl)lysine <=> [Dihydrolipoyllysine-residue (2-methylpropanoyl)transferase] S-(3-methylbutanoyl)dihydrolipoyllysine + Thiamin diphosphate (R07602, EC 1.2.4.4). Catalysed by 2-oxoisovalerate dehydrogenase E1 component subunit alpha: bfmBAA; 2-oxoisovalerate dehydrogenase E1 component subunit beta: bfmBAB.
* [Dihydrolipoyllysine-residue (2-methylpropanoyl)transferase] S-(3-methylbutanoyl)dihydrolipoyllysine => 3-Methylbutanoyl-CoA + Enzyme N6-(dihydrolipoyl)lysine. 3-Methylbutanoyl-CoA + Enzyme N6-(dihydrolipoyl)lysine <=> CoA + [Dihydrolipoyllysine-residue (2-methylpropanoyl)transferase] S-(3-methylbutanoyl)dihydrolipoyllysine (R04097, EC 2.3.1.168). Catalysed by 2-oxoisovalerate dehydrogenase E2 component (dihydrolipoyl transacylase): bmfBB (SAMEA4384339_1407).
* Enzyme N6-(dihydrolipoyl)lysine => Enzyme N6-(lipoyl)lysine. Enzyme N6-(dihydrolipoyl)lysine + NAD+ <=> Enzyme N6-(lipoyl)lysine + NADH + H+ (R07618, EC 1.8.1.4). Catalysed by dihydrolipoyl dehydrogenase: pdhD (SAMEA4384339_1008), SAMEA4384339_1410.
* 3-Methyl-2-oxobutanoic acid + Thiamin diphosphate => 2-Methyl-1-hydroxypropyl-ThPP. 3-Methyl-2-oxobutanoic acid + Thiamin diphosphate <=> 2-Methyl-1-hydroxypropyl-ThPP + CO2 (R07599, EC 1.2.4.4). Catalysed by 2-oxoisovalerate dehydrogenase E1 component subunit alpha: bfmBAA; 2-oxoisovalerate dehydrogenase E1 component subunit beta: bfmBAB.
* 2-Methyl-1-hydroxypropyl-ThPP + Enzyme N6-(lipoyl)lysine <=> [Dihydrolipoyllysine-residue (2-methylpropanoyl)transferase] S-(2-methylpropanoyl)dihydrolipoyllysine + Thiamin diphosphate (R07600, EC 1.2.4.4). Catalysed by 2-oxoisovalerate dehydrogenase E1 component subunit alpha: bfmBAA; 2-oxoisovalerate dehydrogenase E1 component subunit beta: bfmBAB.
* (S)-3-Methyl-2-oxopentanoic acid + Thiamin diphosphate => 2-Methyl-1-hydroxybutyl-ThPP. (S)-3-Methyl-2-oxopentanoic acid + Thiamin diphosphate <=> 2-Methyl-1-hydroxybutyl-ThPP + CO2 (R07603, EC 1.2.4.4). Catalysed by 2-oxoisovalerate dehydrogenase E1 component subunit alpha: bfmBAA; 2-oxoisovalerate dehydrogenase E1 component subunit beta: bfmBAB.
* Enzyme N6-(lipoyl)lysine + 2-Methyl-1-hydroxybutyl-ThPP => [Dihydrolipoyllysine-residue (2-methylpropanoyl)transferase] S-(2-methylbutanoyl)dihydrolipoyllysine + Thiamin diphosphate. 2-Methyl-1-hydroxybutyl-ThPP + Enzyme N6-(lipoyl)lysine <=> [Dihydrolipoyllysine-residue (2-methylpropanoyl)transferase] S-(2-methylbutanoyl)dihydrolipoyllysine + Thiamin diphosphate (R07604, EC 1.2.4.4). Catalysed by 2-oxoisovalerate dehydrogenase E1 component subunit alpha: bfmBAA; 2-oxoisovalerate dehydrogenase E1 component subunit beta: bfmBAB.
* [Dihydrolipoyllysine-residue (2-methylpropanoyl)transferase] S-(2-methylbutanoyl)dihydrolipoyllysine => (S)-2-Methylbutanoyl-CoA + Enzyme N6-(dihydrolipoyl)lysine. (S)-2-Methylbutanoyl-CoA + Enzyme N6-(dihydrolipoyl)lysine <=> CoA + [Dihydrolipoyllysine-residue (2-methylpropanoyl)transferase] S-(2-methylbutanoyl)dihydrolipoyllysine (R03174, EC 2.3.1.168). Catalysed by 2-oxoisovalerate dehydrogenase E2 component (dihydrolipoyl transacylase): bmfBB.
* 2-Methylacetoacetyl-CoA => Propanoyl-CoA + Acetyl-CoA. Propanoyl-CoA + Acetyl-CoA <=> CoA + 2-Methylacetoacetyl-CoA (R00927, EC 2.3.1.16). Catalysed by acetyl-CoA acyltransferase: fadA (SAMEA4384339_0168).
* Acetyl-CoA <=> Acetoacetyl-CoA. 2 Acetyl-CoA <=> CoA + Acetoacetyl-CoA (R00238, EC 2.3.1.16, 2.3.1.9). Catalysed by acetyl-CoA C-acetyltransferase: 3-ketoacyl-CoA thiolase (SAMEA4384339_0311); acetyl-CoA acyltransferase: fadA.
* Acetyl-CoA + Acetoacetyl-CoA => (S)-3-Hydroxy-3-methylglutaryl-CoA. (S)-3-Hydroxy-3-methylglutaryl-CoA + CoA <=> Acetyl-CoA + H2O + Acetoacetyl-CoA (R01978, EC 2.3.3.10). Catalysed by hydroxymethylglutaryl-CoA synthase: mvaS (SAMEA4384339_2348).
* [Dihydrolipoyllysine-residue (2-methylpropanoyl)transferase] S-(2-methylpropanoyl)dihydrolipoyllysine => 2-Methylpropanoyl-CoA + Enzyme N6-(dihydrolipoyl)lysine. 2-Methylpropanoyl-CoA + Enzyme N6-(dihydrolipoyl)lysine <=> CoA + [Dihydrolipoyllysine-residue (2-methylpropanoyl)transferase] S-(2-methylpropanoyl)dihydrolipoyllysine (R02662, EC 2.3.1.168). Catalysed by 2-oxoisovalerate dehydrogenase E2 component (dihydrolipoyl transacylase): bmfBB.
* (S)-Methylmalonate semialdehyde => Methylmalonate. (S)-Methylmalonate semialdehyde + NAD+ + H2O <=> Methylmalonate + NADH + H+ (R03869, EC 1.2.1.3). Catalysed by aldehyde dehydrogenase (NAD+): SAMEA4384339_1957, aldA (SAMEA4384339_0117).
* L-Valine <=> 3-Methyl-2-oxobutanoic acid. L-Valine + 2-Oxoglutarate <=> 3-Methyl-2-oxobutanoic acid + L-Glutamate (R01214, EC 2.6.1.42). Catalysed by branched-chain amino acid aminotransferase: ilvE.
* L-Isoleucine <=> (S)-3-Methyl-2-oxopentanoic acid. L-Isoleucine + 2-Oxoglutarate <=> (S)-3-Methyl-2-oxopentanoic acid + L-Glutamate (R02199, EC 2.6.1.42). Catalysed by branched-chain amino acid aminotransferase: ilvE.
